Regulon: LOC103864091 targets
Species: Brassica rapa
Database: PlantRegMap
Product: probable WRKY transcription factor 24
Method: promoter motif matches that lie in conserved elements or pass the FunTFBS conservation filter

Targets with a functional binding site (FunTFBS) (90):
LOC103827975, LOC103827994, LOC103829505, LOC103829784, LOC103829985, LOC103831232, LOC103831806, LOC103832153, LOC103832485, LOC103832494, LOC103832635, LOC103833087, LOC103833100, LOC103833598, LOC103834091, LOC103834593, LOC103834742, LOC103834808, LOC103836015, LOC103836054, LOC103836326, LOC103836983, LOC103836988, LOC103837613, LOC103837614,
LOC103841834, LOC103841957, LOC103842377, LOC103842978, LOC103843310, LOC103843547, LOC103843966, LOC103844049, LOC103844193, LOC103845532, LOC103846143, LOC103846736, LOC103847348, LOC103849086, LOC103849638, LOC103850658, LOC103851293, LOC103851530, LOC103851870, LOC103852025, LOC103852081, LOC103852359, LOC103852866, LOC103853494, LOC103853559,
LOC103853836, LOC103853941, LOC103854897, LOC103855228, LOC103855299, LOC103855738, LOC103856575, LOC103856576, LOC103857073, LOC103857596, LOC103857881, LOC103858563, LOC103858720, LOC103859210, LOC103860109, LOC103860424, LOC103860563, LOC103860705, LOC103862190, LOC103863085, LOC103863385, LOC103864792, LOC103864793, LOC103865891, LOC103866230,
LOC103866231, LOC103866627, LOC103866753, LOC103867536, LOC103868771, LOC103868838, LOC103870827, LOC103871908, LOC103872175, LOC103872973, LOC103873831, LOC103874122, LOC103874209, TRNAP-AGG, TRNAP-UGG

Targets with a motif in a conserved element (249):
LOC103827819, LOC103827839, LOC103828084, LOC103828394, LOC103828930, LOC103829020, LOC103829145, LOC103829190, LOC103829559, LOC103829630, LOC103829846, LOC103829946, LOC103830278, LOC103830436, LOC103830437, LOC103830533, LOC103830612, LOC103830823, LOC103831187, LOC103831312, LOC103831827, LOC103832144, LOC103832449, LOC103832492, LOC103832528,
LOC103832924, LOC103833002, LOC103833436, LOC103833650, LOC103833787, LOC103834023, LOC103834456, LOC103834470, LOC103834508, LOC103834629, LOC103834992, LOC103835283, LOC103835844, LOC103836089, LOC103836130, LOC103836377, LOC103836451, LOC103836501, LOC103837012, LOC103837219, LOC103837261, LOC103837300, LOC103837642, LOC103837909, LOC103837915,
LOC103838101, LOC103838157, LOC103838237, LOC103838730, LOC103838823, LOC103839381, LOC103839772, LOC103839918, LOC103839976, LOC103840064, LOC103840394, LOC103840631, LOC103840632, LOC103840662, LOC103840712, LOC103840734, LOC103840842, LOC103841010, LOC103841056, LOC103841133, LOC103841175, LOC103841290, LOC103841489, LOC103841767, LOC103842251,
LOC103842558, LOC103842838, LOC103843009, LOC103843010, LOC103843209, LOC103843347, LOC103843381, LOC103843416, LOC103843559, LOC103843788, LOC103843870, LOC103843962, LOC103844781, LOC103844785, LOC103844823, LOC103844858, LOC103844981, LOC103845297, LOC103845517, LOC103845921, LOC103845940, LOC103846160, LOC103846177, LOC103846398, LOC103846471,
LOC103846518, LOC103846522, LOC103846622, LOC103846646, LOC103847106, LOC103847328, LOC103847453, LOC103847455, LOC103847460, LOC103847463, LOC103848419, LOC103848475, LOC103848962, LOC103849623, LOC103850049, LOC103850399, LOC103850442, LOC103850676, LOC103850908, LOC103851032, LOC103851321, LOC103851574, LOC103851658, LOC103852029, LOC103852198,
LOC103852452, LOC103852483, LOC103852548, LOC103852661, LOC103852857, LOC103853261, LOC103853556, LOC103853807, LOC103854501, LOC103855005, LOC103855158, LOC103855225, LOC103855401, LOC103855717, LOC103855932, LOC103855985, LOC103856052, LOC103856055, LOC103856349, LOC103856812, LOC103856835, LOC103856943, LOC103857525, LOC103857597, LOC103857888,
LOC103857914, LOC103857939, LOC103857952, LOC103857982, LOC103858009, LOC103858132, LOC103858351, LOC103858437, LOC103858760, LOC103858773, LOC103858885, LOC103858887, LOC103858903, LOC103859295, LOC103859493, LOC103859616, LOC103859762, LOC103859774, LOC103860026, LOC103860043, LOC103860247, LOC103860372, LOC103860604, LOC103860643, LOC103860862,
LOC103860864, LOC103860996, LOC103861149, LOC103861229, LOC103861434, LOC103861482, LOC103861647, LOC103861787, LOC103862536, LOC103862849, LOC103863457, LOC103863503, LOC103863880, LOC103863886, LOC103864004, LOC103864054, LOC103864449, LOC103864912, LOC103865266, LOC103865482, LOC103865707, LOC103865726, LOC103865822, LOC103865859, LOC103866106,
LOC103866137, LOC103866138, LOC103866191, LOC103866237, LOC103866314, LOC103866319, LOC103866408, LOC103866482, LOC103866742, LOC103866989, LOC103867059, LOC103867182, LOC103867820, LOC103867881, LOC103867950, LOC103867989, LOC103868300, LOC103868427, LOC103868447, LOC103868546, LOC103868642, LOC103869341, LOC103869537, LOC103869563, LOC103869628,
LOC103869710, LOC103869910, LOC103870218, LOC103870283, LOC103870545, LOC103871251, LOC103871255, LOC103871520, LOC103871727, LOC103871753, LOC103873129, LOC103873260, LOC103873385, LOC103873492, LOC103873828, LOC103874009, LOC103874087, LOC103874354, LOC103874676, LOC103874775, LOC103875106, TRNAA-AGC, TRNAS-AGA, TRNAV-AAC
